Oxidative phosphorylation in Protaetiibacter intestinalis

Class: Energy metabolism. Proteins placed by automatic annotation (unreviewed entries).

Member: cytochrome-c oxidase (EC 7.1.1.9). Genes: ctaD (D7I47_13615, A0A387BL07)
  4 Fe(II)-[cytochrome c] + O2 + 8 H(+)(in) = 4 Fe(III)-[cytochrome c] + 2 H2O + 4 H(+)(out) [RHEA:11436]
